Organism: Actinidia chinensis
Source: MapMan bin assignment (PLAZA 5.0)

Genes assigned to this bin (1):
- Actinidia22378

MapMan bin: Protein modification > glycosylation > O-linked glycosylation > serine/threonine O-linked glycosylation > O-fucosyltransferase (OFT1)
Identifier: 18.1.2.2.3
Parent bin: Protein modification > glycosylation > O-linked glycosylation > serine/threonine O-linked glycosylation
